Lipoprotein biosynthesis (N-acyl transfer) in Idiomarina tyrosinivorans

Class: Protein modification. Proteins placed by automatic annotation (unreviewed entries).

Member: apolipoprotein N-acyltransferase (EC 2.3.1.269). Genes: lnt (CWI84_05195, A0A432ZRJ3)
  N-terminal S-1,2-diacyl-sn-glyceryl-L-cysteinyl-[lipoprotein] + a glycerophospholipid = N-acyl-S-1,2-diacyl-sn-glyceryl-L-cysteinyl-[lipoprotein] + a 2-acyl-sn-glycero-3-phospholipid + H(+) [RHEA:48228]
